Organism: Catharanthus roseus
Source: CroseusCyc enzyme list, placed on PMN pathways by enzyme name (computationally predicted pathway/genome database)

Reaction steps:
1. violaxanthin => trans-neoxanthin (EC 5.3.99.9)
   enzyme: neoxanthin synthase, encoded by CRO_107308, CRO_115501, CRO_121422
2. trans-neoxanthin => 9'-cis-neoxanthin (EC 5.2.1)
   no enzyme is linked to this step in the database
3. 9'-cis-neoxanthin + dioxygen => 2-cis,4-trans-xanthoxin + (3S,5R,6R)-3,5-dihydroxy-6,7-didehydro-5,6-dihydro-12'-apo-β-caroten-12'-al (EC 1.13.11.51)
   enzyme: 9-cis-epoxycarotenoid dioxygenase, encoded by CRO_140277, CRO_140281, CRO_140282, CRO_125756, CRO_106052, CRO_110149
4. 2-cis,4-trans-xanthoxin + NAD+ => (+)-cis-abscisic aldehyde + NADH + H+ (EC 1.1.1.288)
   enzyme: xanthoxin dehydrogenase, encoded by CRO_126553, CRO_109363
5. (+)-cis-abscisic aldehyde + H2O + dioxygen => H+ + 2-cis-abscisate + hydrogen peroxide (EC 1.2.3.14)
   no enzyme is linked to this step in the database

Genes (11): CRO_107308, CRO_115501, CRO_121422, CRO_140277, CRO_140281, CRO_140282, CRO_125756, CRO_106052, CRO_110149, CRO_126553, CRO_109363

The pathway described above is: abscisic acid biosynthesis

Identifier: PWY-695
Synonyms: ABA synthesis
Pathway class: Abscisic Acid Biosynthesis
Linked pathways: 2-cis-abscisate -> abscisic acid degradation to phaseic acid -> abscisic acid degradation by glucosylation
Expected taxonomic range: Embryophyta
Evidence in the reference record: experimental
References: PMID 15862093, 12692318

Summary (from the reference record of this pathway):
Abscisic acid was initially thought to induce abscission of leaves. Now, however, abscission is known to be regulated by ethylene. Accumulation of ABA during seed development has been associated with maturation of the seed, development of desiccation tolerance and suppression of vivipary. Rapid increases of ABA has also been linked to water stress-induced closure of stomata. (Buchanan et al, Biochemistry and Molecular Biology of Plants).
